One subsystem of EMBL GEMs Rhodococcus marinonascens NBRC 14363, a genome-scale metabolic model of Rhodococcus marinonascens NBRC 14363: 3 reactions and 2 genes.
The model file names no subsystems; reactions are grouped by the subsystem or pathway that their identifiers have in BiGG, VMH, KEGG or MetaCyc, so a group may be only a fragment of its pathway.

1. FMN reductase  NADPH dependent
   FMN + H+ + NADPH → NADP+ + Flavin mononucleotide reduced  (cytosol)

2. NADH dehydrogenase  Menaquinone 7  no proton
   H+ + NADH + Menaquinone 7 → NAD+ + Menaquinol 7  (cytosol)
   Genes: WP_072689557.1 or WP_072689701.1

3. Nitrate reductase
   2 H+ [cytosol] + Nitrate [cytosol] + Menaquinol 7 [cytosol] → H2O [cytosol] + Nitrite [cytosol] + 2 H+ [extracellular space] + Menaquinone 7 [cytosol]

Subsystem: Membrane bioenergetics